UMP biosynthesis via salvage pathway in Mollisia scopiformis

Class: Pyrimidine metabolism. Proteins placed by automatic annotation (unreviewed entries).

Sub-pathway: UMP from uridine
Step 1 of 1: uridine/cytidine kinase (EC 2.7.1.48). Genes: LY89DRAFT_617218 (A0A194X7U5)
  uridine + ATP = UMP + ADP + H(+) [RHEA:16825]
  cytidine + ATP = CMP + ADP + H(+) [RHEA:24674]
